Coenzyme A biosynthesis in Oryzomicrobium terrae

Class: Cofactor biosynthesis. Proteins placed by automatic annotation (unreviewed entries).

Sub-pathway: CoA from (R)-pantothenate
Step 1 of 5: pantothenate kinase (EC 2.7.1.33). Genes: birA (OTERR_04740, A0A5C1E4Z8)
  (R)-pantothenate + ATP = (R)-4'-phosphopantothenate + ADP + H(+) [RHEA:16373]
Step 3 of 5: phosphopantothenoylcysteine decarboxylase (EC 4.1.1.36); phosphopantothenate--cysteine ligase (CTP) (EC 6.3.2.5). Genes: dfp (OTERR_06840, A0A5C1E5J3)
  N-[(R)-4-phosphopantothenoyl]-L-cysteine + H(+) = (R)-4'-phosphopantetheine + CO2 [RHEA:16793]
  (R)-4'-phosphopantothenate + L-cysteine + CTP = N-[(R)-4-phosphopantothenoyl]-L-cysteine + CMP + diphosphate + H(+) [RHEA:19397]
Step 4 of 5: pantetheine-phosphate adenylyltransferase (EC 2.7.7.3). Genes: coaD (OTERR_04030, A0A5C1E5P2)
  (R)-4'-phosphopantetheine + ATP + H(+) = 3'-dephospho-CoA + diphosphate [RHEA:19801]
Step 5 of 5: dephospho-CoA kinase (EC 2.7.1.24). Genes: coaE (OTERR_04710, A0A5C1E6L1)
  3'-dephospho-CoA + ATP = ADP + CoA + H(+) [RHEA:18245]
